Organism: Hordeum vulgare
Source: MapMan bin assignment (PLAZA 5.0)

Genes assigned to this bin (1):
- Horvu_MOREX_1H01G608900

MapMan bin: Carbohydrate metabolism > starch metabolism > degradation > dephosphorylation > alpha-amylase-binding scaffold protein (LSF1)
Identifier: 3.2.3.2.3
Parent bin: Carbohydrate metabolism > starch metabolism > degradation > dephosphorylation
